Thiamine metabolism - Paraphotobacterium marinum
KEGG pathway pmai00730
Organism: Paraphotobacterium marinum (Prokaryotes > Bacteria > other Gammaproteobacteria > Paraphotobacterium)
Projected from a reference pathway through KEGG orthologs, so not all of it need apply to this organism.
Class: Metabolism > Metabolism of cofactors and vitamins

Thiamine biosynthesis, prokaryotes, AIR (+ DXP/glycine) => TMP/TPP (module M00895, partly present)
(1) Sulfur-carrier protein => Adenylyl-[sulfur-carrier protein]. Reaction R07459. No gene is listed for this step.
(2) Adenylyl-[sulfur-carrier protein] => Thiocarboxy-[sulfur-carrier protein]. Reaction R07461. No gene is listed for this step.
(3) New starting compound: Glycine => Iminoglycine. Glycine + Oxygen <=> Iminoglycine + Hydrogen peroxide (R07463, EC 1.4.3.19). Catalysed by glycine oxidase: CF386_12585.
(4) 1-Deoxy-D-xylulose 5-phosphate + Iminoglycine + Thiocarboxy-[sulfur-carrier protein] => 2-[(2R,5Z)-2-Carboxy-4-methylthiazol-5(2H)-ylidene]ethyl phosphate. Reaction R10247. No gene is listed for this step.
(5) 2-[(2R,5Z)-2-Carboxy-4-methylthiazol-5(2H)-ylidene]ethyl phosphate => 2-(2-Carboxy-4-methylthiazol-5-yl)ethyl phosphate. Reaction R09977. No gene is listed for this step.
(6) New starting compound: Aminoimidazole ribotide => 4-Amino-2-methyl-5-(phosphooxymethyl)pyrimidine. Aminoimidazole ribotide + S-Adenosyl-L-methionine <=> 4-Amino-2-methyl-5-(phosphooxymethyl)pyrimidine + 5'-Deoxyadenosine + L-Methionine + Formate + CO (R03472, EC 4.1.99.17). Catalysed by phosphomethylpyrimidine synthase: CF386_03455.
(7) 4-Amino-2-methyl-5-(phosphooxymethyl)pyrimidine => 4-Amino-5-hydroxymethyl-2-methylpyrimidine diphosphate. ATP + 4-Amino-2-methyl-5-(phosphooxymethyl)pyrimidine <=> ADP + 4-Amino-5-hydroxymethyl-2-methylpyrimidine diphosphate (R04509, EC 2.7.4.7). Catalysed by hydroxymethylpyrimidine/phosphomethylpyrimidine kinase: thiD (CF386_11095).
(8) 4-Amino-5-hydroxymethyl-2-methylpyrimidine diphosphate + 2-(2-Carboxy-4-methylthiazol-5-yl)ethyl phosphate => Thiamin monophosphate. 4-Amino-5-hydroxymethyl-2-methylpyrimidine diphosphate + 2-(2-Carboxy-4-methylthiazol-5-yl)ethyl phosphate <=> Thiamin monophosphate + Diphosphate + CO2 (R10712, EC 2.5.1.3). Catalysed by thiamine-phosphate pyrophosphorylase: CF386_12600.
(9) Thiamin monophosphate => Thiamin diphosphate. ATP + Thiamin monophosphate <=> ADP + Thiamin diphosphate (R00617, EC 2.7.4.16). Catalysed by thiamine-monophosphate kinase: thiL (CF386_05310).

Thiamine salvage pathway, HMP/HET => TMP (module M00899, partly present)
(1) 5-(2-Hydroxyethyl)-4-methylthiazole => 4-Methyl-5-(2-phosphooxyethyl)thiazole. Reaction R04448. No gene is listed for this step.
(2) New starting compound: 4-Amino-5-hydroxymethyl-2-methylpyrimidine => 4-Amino-2-methyl-5-(phosphooxymethyl)pyrimidine. ATP + 4-Amino-5-hydroxymethyl-2-methylpyrimidine <=> ADP + 4-Amino-2-methyl-5-(phosphooxymethyl)pyrimidine (R03471, EC 2.7.1.49). Catalysed by hydroxymethylpyrimidine/phosphomethylpyrimidine kinase: thiD.
(3) 4-Amino-2-methyl-5-(phosphooxymethyl)pyrimidine => 4-Amino-5-hydroxymethyl-2-methylpyrimidine diphosphate. Reaction R04509 (thiD), as in step 7 of module M00895.
(4) 4-Amino-5-hydroxymethyl-2-methylpyrimidine diphosphate + 4-Methyl-5-(2-phosphooxyethyl)thiazole => Thiamin monophosphate. 4-Amino-5-hydroxymethyl-2-methylpyrimidine diphosphate + 4-Methyl-5-(2-phosphooxyethyl)thiazole <=> Diphosphate + Thiamin monophosphate (R03223, EC 2.5.1.3). Catalysed by thiamine-phosphate pyrophosphorylase: CF386_12600.

Further reactions
* Thiamin monophosphate => Thiamine. Thiamin monophosphate + H2O <=> Thiamine + Orthophosphate (R02135, EC 3.1.3.100). Catalysed by ribosome biogenesis GTPase / thiamine phosphate phosphatase: CF386_04055.
* Thiamin diphosphate => Thiamin monophosphate. Thiamin diphosphate + H2O <=> Thiamin monophosphate + Orthophosphate (R00615, EC 3.6.1.-). Catalysed by ribosome biogenesis GTPase / thiamine phosphate phosphatase: CF386_04055.
* Thiamin diphosphate => Thiamin triphosphate. Thiamin diphosphate + ADP <=> Thiamin triphosphate + AMP (R11319, EC 2.7.4.3). Catalysed by adenylate kinase: CF386_05655.
* D-Glyceraldehyde 3-phosphate + Pyruvate => 1-Deoxy-D-xylulose 5-phosphate. Pyruvate + D-Glyceraldehyde 3-phosphate <=> 1-Deoxy-D-xylulose 5-phosphate + CO2 (R05636, EC 2.2.1.7). Catalysed by 1-deoxy-D-xylulose-5-phosphate synthase: CF386_05315.
* [Enzyme]-cysteine + L-Cysteine => [Enzyme]-S-sulfanylcysteine. [Enzyme]-cysteine + L-Cysteine <=> [Enzyme]-S-sulfanylcysteine + L-Alanine (R07460, EC 2.8.1.7). Catalysed by cysteine desulfurase: CF386_05160.
